A KEGG organism pathway
Organism: Rhododendron vialii (Eukaryotes > Plants > Eudicots > Heath family)
Genes are placed on KEGG's reference pathway by orthology. The organism may not use every step.

Reaction sequence 1:
1) Pyruvate + Thiamin diphosphate => 2-(alpha-Hydroxyethyl)thiamine diphosphate. Pyruvate + Thiamin diphosphate <=> 2-(alpha-Hydroxyethyl)thiamine diphosphate + CO2 (R00014, EC 1.2.4.1). Catalysed by pyruvate dehydrogenase E1 component subunit alpha: 131307660, 131310129, 131310329, 131316028; pyruvate dehydrogenase E1 component subunit beta: 131311997, 131312290, 131335227.
2) 2-(alpha-Hydroxyethyl)thiamine diphosphate + Enzyme N6-(lipoyl)lysine <=> [Dihydrolipoyllysine-residue acetyltransferase] S-acetyldihydrolipoyllysine + Thiamin diphosphate (R03270, EC 1.2.4.1). Catalysed by pyruvate dehydrogenase E1 component subunit alpha: 131307660, 131310129, 131310329, 131316028; pyruvate dehydrogenase E1 component subunit beta: 131311997, 131312290, 131335227.
3) [Dihydrolipoyllysine-residue acetyltransferase] S-acetyldihydrolipoyllysine => Acetyl-CoA + Enzyme N6-(dihydrolipoyl)lysine. Acetyl-CoA + Enzyme N6-(dihydrolipoyl)lysine <=> CoA + [Dihydrolipoyllysine-residue acetyltransferase] S-acetyldihydrolipoyllysine (R02569, EC 2.3.1.12). Catalysed by pyruvate dehydrogenase E2 component (dihydrolipoyllysine-residue acetyltransferase): 131301714, 131307444, 131319472, 131335638.
- Alternative to steps 1-3: Pyruvate => Acetyl-CoA. Pyruvate + CoA + NAD+ <=> Acetyl-CoA + CO2 + NADH + H+ (R00209, EC 1.2.1.104). Catalysed by pyruvate dehydrogenase E1 component subunit alpha: 131307660, 131310129, 131310329, 131316028; pyruvate dehydrogenase E1 component subunit beta: 131311997, 131312290, 131335227; dihydrolipoyl dehydrogenase: 131316395, 131322272, 131325634; pyruvate dehydrogenase E2 component (dihydrolipoyllysine-residue acetyltransferase): 131301714, 131307444, 131319472, 131335638.
4) Enzyme N6-(dihydrolipoyl)lysine <=> Enzyme N6-(lipoyl)lysine. Enzyme N6-(dihydrolipoyl)lysine + NAD+ <=> Enzyme N6-(lipoyl)lysine + NADH + H+ (R07618, EC 1.8.1.4). Catalysed by dihydrolipoyl dehydrogenase: 131316395, 131322272, 131325634.

Reaction sequence 2:
1) Octanoyl-[acp] => [Lipoyl-carrier protein E2]-N6-octanoyl-L-lysine. Octanoyl-[acp] + Lipoyl-carrier protein E2 <=> [Lipoyl-carrier protein E2]-N6-octanoyl-L-lysine + Acyl-carrier protein (R12427, EC 2.3.1.181). Catalysed by lipoyl(octanoyl) transferase: 131298091, 131328291.
2) [Lipoyl-carrier protein E2]-N6-octanoyl-L-lysine => Enzyme N6-(dihydrolipoyl)lysine. [Lipoyl-carrier protein E2]-N6-octanoyl-L-lysine + [Fe-S] cluster scaffold protein carrying a [4Fe-4S]2+ cluster + 2 S-Adenosyl-L-methionine + 2 Reduced [2Fe-2S] ferredoxin + 8 H+ <=> Enzyme N6-(dihydrolipoyl)lysine + [Fe-S] cluster scaffold protein + 2 Hydrogen sulfide + 4 Fe2+ + 2 L-Methionine + 2 5'-Deoxyadenosine + 2 Oxidized [2Fe-2S] ferredoxin (R12423, EC 2.8.1.8). Catalysed by lipoyl synthase: 131329021, 131333655.
3) From the substrate of step 1: Octanoyl-[acp] => [Glycine cleavage system H]-N6-octanoyl-L-lysine. Octanoyl-[acp] + Glycine cleavage system H <=> [Glycine cleavage system H]-N6-octanoyl-L-lysine + Acyl-carrier protein (R12428, EC 2.3.1.181). Catalysed by lipoyl(octanoyl) transferase: 131298091, 131328291; lipoyl(octanoyl) transferase 2: 131317565.
4) [Glycine cleavage system H]-N6-octanoyl-L-lysine => Dihydrolipoylprotein. [Glycine cleavage system H]-N6-octanoyl-L-lysine + [Fe-S] cluster scaffold protein carrying a [4Fe-4S]2+ cluster + 2 S-Adenosyl-L-methionine + 2 Reduced [2Fe-2S] ferredoxin + 8 H+ <=> Dihydrolipoylprotein + [Fe-S] cluster scaffold protein + 2 Hydrogen sulfide + 4 Fe2+ + 2 L-Methionine + 2 5'-Deoxyadenosine + 2 Oxidized [2Fe-2S] ferredoxin (R12424, EC 2.8.1.8). Catalysed by lipoyl synthase: 131329021, 131333655.

Reaction sequence 3:
1) Glycine + Lipoylprotein <=> [Protein]-S8-aminomethyldihydrolipoyllysine + CO2 (R03425, EC 1.4.4.2). Catalysed by glycine cleavage system P protein (glycine dehydrogenase): 131306713, 131334905.
2) [Protein]-S8-aminomethyldihydrolipoyllysine + Tetrahydrofolate <=> Dihydrolipoylprotein + 5,10-Methylenetetrahydrofolate + Ammonia (R04125, EC 2.1.2.10). Catalysed by glycine cleavage system T protein (aminomethyltransferase): 131315275.
3) Dihydrolipoylprotein <=> Lipoylprotein. Dihydrolipoylprotein + NAD+ <=> Lipoylprotein + NADH + H+ (R03815, EC 1.8.1.4). Catalysed by dihydrolipoyl dehydrogenase: 131316395, 131322272, 131325634.
4) From the substrate of step 2: Glycine + Tetrahydrofolate => Ammonia + 5,10-Methylenetetrahydrofolate. Glycine + Tetrahydrofolate + NAD+ <=> 5,10-Methylenetetrahydrofolate + Ammonia + CO2 + NADH + H+ (R01221, EC 1.4.1.27). Catalysed by glycine cleavage system P protein (glycine dehydrogenase): 131306713, 131334905; dihydrolipoyl dehydrogenase: 131316395, 131322272, 131325634; glycine cleavage system T protein (aminomethyltransferase): 131315275; glycine cleavage system H protein: 131333719, 131333720.

Further reactions:
- Links Enzyme N6-(dihydrolipoyl)lysine + 2-Methylpropanoyl-CoA and [Dihydrolipoyllysine-residue (2-methylpropanoyl)transferase] S-(2-methylpropanoyl)dihydrolipoyllysine. 2-Methylpropanoyl-CoA + Enzyme N6-(dihydrolipoyl)lysine <=> CoA + [Dihydrolipoyllysine-residue (2-methylpropanoyl)transferase] S-(2-methylpropanoyl)dihydrolipoyllysine (R02662, EC 2.3.1.168). Catalysed by 2-oxoisovalerate dehydrogenase E2 component (dihydrolipoyl transacylase): 131324522.
- Links Enzyme N6-(dihydrolipoyl)lysine + (S)-2-Methylbutanoyl-CoA and [Dihydrolipoyllysine-residue (2-methylpropanoyl)transferase] S-(2-methylbutanoyl)dihydrolipoyllysine. (S)-2-Methylbutanoyl-CoA + Enzyme N6-(dihydrolipoyl)lysine <=> CoA + [Dihydrolipoyllysine-residue (2-methylpropanoyl)transferase] S-(2-methylbutanoyl)dihydrolipoyllysine (R03174, EC 2.3.1.168). Catalysed by 2-oxoisovalerate dehydrogenase E2 component (dihydrolipoyl transacylase): 131324522.
- Links Enzyme N6-(dihydrolipoyl)lysine + 3-Methylbutanoyl-CoA and [Dihydrolipoyllysine-residue (2-methylpropanoyl)transferase] S-(3-methylbutanoyl)dihydrolipoyllysine. 3-Methylbutanoyl-CoA + Enzyme N6-(dihydrolipoyl)lysine <=> CoA + [Dihydrolipoyllysine-residue (2-methylpropanoyl)transferase] S-(3-methylbutanoyl)dihydrolipoyllysine (R04097, EC 2.3.1.168). Catalysed by 2-oxoisovalerate dehydrogenase E2 component (dihydrolipoyl transacylase): 131324522.
- 2-Oxoglutarate + Thiamin diphosphate => 3-Carboxy-1-hydroxypropyl-ThPP. 2-Oxoglutarate + Thiamin diphosphate <=> 3-Carboxy-1-hydroxypropyl-ThPP + CO2 (R00621, EC 1.2.4.2). Catalysed by 2-oxoglutarate dehydrogenase E1 component: 131300011, 131302044, 131319128.
- 3-Carboxy-1-hydroxypropyl-ThPP + Enzyme N6-(lipoyl)lysine <=> [Dihydrolipoyllysine-residue succinyltransferase] S-succinyldihydrolipoyllysine + Thiamin diphosphate (R03316, EC 1.2.4.2). Catalysed by 2-oxoglutarate dehydrogenase E1 component: 131300011, 131302044, 131319128.
- Links Thiamin diphosphate + 3-Methyl-2-oxobutanoic acid and 2-Methyl-1-hydroxypropyl-ThPP. 3-Methyl-2-oxobutanoic acid + Thiamin diphosphate <=> 2-Methyl-1-hydroxypropyl-ThPP + CO2 (R07599, EC 1.2.4.4). Catalysed by 2-oxoisovalerate dehydrogenase E1 component subunit alpha: 131306582, 131336452; 2-oxoisovalerate dehydrogenase E1 component subunit beta: 131315365.
- Links 2-Methyl-1-hydroxypropyl-ThPP + Enzyme N6-(lipoyl)lysine and Thiamin diphosphate + [Dihydrolipoyllysine-residue (2-methylpropanoyl)transferase] S-(2-methylpropanoyl)dihydrolipoyllysine. 2-Methyl-1-hydroxypropyl-ThPP + Enzyme N6-(lipoyl)lysine <=> [Dihydrolipoyllysine-residue (2-methylpropanoyl)transferase] S-(2-methylpropanoyl)dihydrolipoyllysine + Thiamin diphosphate (R07600, EC 1.2.4.4). Catalysed by 2-oxoisovalerate dehydrogenase E1 component subunit alpha: 131306582, 131336452; 2-oxoisovalerate dehydrogenase E1 component subunit beta: 131315365.
- Links Thiamin diphosphate + 4-Methyl-2-oxopentanoate and 3-Methyl-1-hydroxybutyl-ThPP. 4-Methyl-2-oxopentanoate + Thiamin diphosphate <=> 3-Methyl-1-hydroxybutyl-ThPP + CO2 (R07601, EC 1.2.4.4). Catalysed by 2-oxoisovalerate dehydrogenase E1 component subunit alpha: 131306582, 131336452; 2-oxoisovalerate dehydrogenase E1 component subunit beta: 131315365.
- Links 3-Methyl-1-hydroxybutyl-ThPP + Enzyme N6-(lipoyl)lysine and Thiamin diphosphate + [Dihydrolipoyllysine-residue (2-methylpropanoyl)transferase] S-(3-methylbutanoyl)dihydrolipoyllysine. 3-Methyl-1-hydroxybutyl-ThPP + Enzyme N6-(lipoyl)lysine <=> [Dihydrolipoyllysine-residue (2-methylpropanoyl)transferase] S-(3-methylbutanoyl)dihydrolipoyllysine + Thiamin diphosphate (R07602, EC 1.2.4.4). Catalysed by 2-oxoisovalerate dehydrogenase E1 component subunit alpha: 131306582, 131336452; 2-oxoisovalerate dehydrogenase E1 component subunit beta: 131315365.
- Links Thiamin diphosphate + (S)-3-Methyl-2-oxopentanoic acid and 2-Methyl-1-hydroxybutyl-ThPP. (S)-3-Methyl-2-oxopentanoic acid + Thiamin diphosphate <=> 2-Methyl-1-hydroxybutyl-ThPP + CO2 (R07603, EC 1.2.4.4). Catalysed by 2-oxoisovalerate dehydrogenase E1 component subunit alpha: 131306582, 131336452; 2-oxoisovalerate dehydrogenase E1 component subunit beta: 131315365.
- Links 2-Methyl-1-hydroxybutyl-ThPP + Enzyme N6-(lipoyl)lysine and Thiamin diphosphate + [Dihydrolipoyllysine-residue (2-methylpropanoyl)transferase] S-(2-methylbutanoyl)dihydrolipoyllysine. 2-Methyl-1-hydroxybutyl-ThPP + Enzyme N6-(lipoyl)lysine <=> [Dihydrolipoyllysine-residue (2-methylpropanoyl)transferase] S-(2-methylbutanoyl)dihydrolipoyllysine + Thiamin diphosphate (R07604, EC 1.2.4.4). Catalysed by 2-oxoisovalerate dehydrogenase E1 component subunit alpha: 131306582, 131336452; 2-oxoisovalerate dehydrogenase E1 component subunit beta: 131315365.
- [Dihydrolipoyllysine-residue succinyltransferase] S-glutaryldihydrolipoyllysine => Enzyme N6-(dihydrolipoyl)lysine + Glutaryl-CoA. Glutaryl-CoA + Enzyme N6-(dihydrolipoyl)lysine <=> CoA + [Dihydrolipoyllysine-residue succinyltransferase] S-glutaryldihydrolipoyllysine (R02571, EC 2.3.1.61). Catalysed by 2-oxoglutarate dehydrogenase E2 component (dihydrolipoamide succinyltransferase): 131323290, 131330507.
- [Dihydrolipoyllysine-residue succinyltransferase] S-succinyldihydrolipoyllysine => Succinyl-CoA + Enzyme N6-(dihydrolipoyl)lysine. Succinyl-CoA + Enzyme N6-(dihydrolipoyl)lysine <=> CoA + [Dihydrolipoyllysine-residue succinyltransferase] S-succinyldihydrolipoyllysine (R02570, EC 2.3.1.61). Catalysed by 2-oxoglutarate dehydrogenase E2 component (dihydrolipoamide succinyltransferase): 131323290, 131330507.

This pathway is Lipoic acid metabolism - Rhododendron vialii.
KEGG pathway rvl00785
Class: Metabolism > Metabolism of cofactors and vitamins

Modules complete in this genome:
- Glycine cleavage system (M00621)
- Pyruvate oxidation, pyruvate => acetyl-CoA (M00307)
- Lipoic acid biosynthesis, plants and bacteria, octanoyl-ACP => dihydrolipoyl-E2/H (M00881)
- Lipoic acid biosynthesis, eukaryotes, octanoyl-ACP => dihydrolipoyl-H (M00882)
